Complex: Predicted complex POU4F3-SNCG-USP38
Organism: Homo sapiens
Complex Portal accession: CPX-25590

Components:
SNCG (Gamma-synuclein, UniProt O76070)
POU4F3 (POU domain, class 4, transcription factor 3, UniProt Q15319)
USP38 (Ubiquitin carboxyl-terminal hydrolase 38, UniProt Q8NB14)

hu.MAP: huMAP3_11854.1
Evidence: machine learning method evidence used in automatic assertion (ECO:0008004)